Organism: Aegilops tauschii
Source: MapMan bin assignment (PLAZA 5.0)

Genes assigned to this bin (2):
- AET5Gv20739700
- AET7Gv20436300

MapMan bin: Coenzyme metabolism > coenzyme A biosynthesis > pantothenate kinase
Identifier: 7.4.2
Parent bin: Coenzyme metabolism > coenzyme A biosynthesis
